Purine biosynthesis in Aquibium microcysteis NIBR3

Genome GCF_014495845.1 (Alphaproteobacteria); 17 of 20 orthologous groups present.

- PurF, Glutamine phosphoribosylpyrophosphate amidotransferase (COG0034; EC 2.4.2.14): IAI54_RS28370 (WP_187970360.1, 499 aa)
- PurD, Phosphoribosylamine-glycine ligase (COG0151; EC 6.3.4.13): IAI54_RS21585 (WP_187969141.1, 425 aa)
- PurN, Folate-dependent phosphoribosylglycinamide formyltransferase (COG0299; EC 2.1.2.2): IAI54_RS06600 (WP_235679277.1, 248 aa), IAI54_RS28695 (WP_187970414.1, 238 aa)
- PurU, Formyltetrahydrofolate hydrolase (COG0788; EC 3.5.1.10): IAI54_RS04675 (WP_187971248.1, 291 aa)
- PurL1, Phosphoribosylformylglycinamidine (FGAM) synthase, synthetase domain (COG0046; EC 6.3.5.3): IAI54_RS28945 (WP_235679297.1, 796 aa)
- PurL2, Phosphoribosylformylglycinamidine (FGAM) synthase, glutamine amidotransferase domain (COG0047; EC 6.3.5.3): IAI54_RS08230 (WP_187971884.1, 222 aa)
- PurS, Phosphoribosylformylglycinamidine (FGAM) synthase, PurS subunit (COG1828; EC 6.3.5.3): IAI54_RS08220 (WP_187971882.1, 80 aa)
- PurM, Phosphoribosylaminoimidazole (AIR) synthetase (COG0150; EC 6.3.3.1): IAI54_RS28700 (WP_187970415.1, 354 aa)
- PurK, Phosphoribosylaminoimidazole carboxylase (NCAIR synthetase) (COG0026; EC 6.3.4.18): IAI54_RS18275 (WP_187968548.1, 357 aa)
- PurE, Phosphoribosylcarboxyaminoimidazole (NCAIR) mutase (COG0041; EC 5.4.99.18): IAI54_RS18270 (WP_187968547.1, 165 aa)
- PurC, Phosphoribosylaminoimidazole-succinocarboxamide (SAICAR) synthase (COG0152; EC 6.3.2.6): IAI54_RS08215 (WP_187971881.1, 265 aa)
- PurB, Adenylosuccinate lyase (COG0015; EC 4.3.2.2): IAI54_RS08035 (WP_187971849.1, 435 aa), IAI54_RS09605 (WP_187973089.1, 366 aa)
- PurH, Phosphoribosylaminoimidazolecarboxamide formyltransferase (AICAR transformylase) (COG0138; EC 2.1.2.3): IAI54_RS20375 (WP_187968928.1, 538 aa)
- PurA, Adenylosuccinate synthase (COG0104; EC 6.3.4.4): IAI54_RS18990 (WP_187968682.1, 432 aa)
- GuaB, IMP dehydrogenase/GMP reductase (COG0516; EC 1.1.1.205): IAI54_RS13930 (WP_187972912.1, 500 aa)
- GuaA1, GMP synthase, glutamine amidotransferase domain (COG0518; EC 6.3.5.2): IAI54_RS11000 (WP_187972379.1, 232 aa), IAI54_RS13875 (WP_187972902.1, 525 aa), IAI54_RS19560 (WP_187968780.1, 243 aa)
- GuaA2, GMP synthase, PP-ATPase domain/subunit (COG0519; EC 6.3.5.2): IAI54_RS13875 (WP_187972902.1, 525 aa)
Not found in this genome: PurT (COG0027), PurP (COG1759), PurO (COG3363)
